# Folate Metabolism (SMP0087295, PW088314)

Organism: Rattus norvegicus
Category: Metabolite Pathway / Metabolic

## Description
Folate, or folic acid, is a very important B-vitamin involved in cell creation and preservation, as well as the protection of DNA from mutations that can cause cancer. It is commonly found in leafy green vegetables, but is also present in many other foods such as fruit, dairy products, eggs and meat. Folate is imperative during pregnancy as a deficiency will cause neural tube defects in the offspring. Many countries around the world now fortify foods with folic acid to prevent such defects. This pathway begins in the extracellular space, where folic acid is transported into the cell through a proton-coupled folate transporter. From there, dihydrofolate reductase converts folic acid into dihydrofolic acid. Dihydrofolic acid is then created into tetrahydrofolic acid through dihydrofolate reductase. Tetrahydrofolic acid then sparks the beginning of many reactions and subpathways including purine metabolism and histidine metabolism. There are two reactions that tetrahydrofolic acid undergoes, the first being the catalyzation into tetrahydrofolyl-[glu](2) through the enzyme folylpolyglutamate synthase in the mitochondria. Then, tetrahydrofolyl-[glu](2) becomes tetrahydrofolyl-[glu](n) through folylpolyglutamate synthase. The cycle ends with tetrahydrofolyl-[glu](n) reverting to tetrahydrofolyl-[glu](2) in the lysosome through the enzyme gamma-glutamyl hydrolase. The second reaction that begins with tetrahydrofolic acid sees tetrahydrofolic acid turned into 10-formyltetrahydrofolate through c-1-tetrahydrofolate synthase. This loop is completed by cytosolic 10-formyltetrahydrofolate dehydrogenase reverting 10-formyltetrahydrofolate back to tetrahydrofolic acid. Folate is not stored in the body for very long, as it is a water soluble vitamin and is excreted through urine, so it is important to ingest it continually, as your body’s level of folate will decline after a few weeks if the vitamin is avoided.

## Proteins
Methylenetetrahydrofolate reductase (Mthfr, D4A7E8); 5-formyltetrahydrofolate cyclo-ligase (Mthfs, Q5M9F6); Gamma-glutamyl hydrolase (Ggh, Q62867); Folylpolyglutamate synthase (Fpgs, M0R401); Proton-coupled folate transporter (Slc46a1, Q5EBA8); Methionyl-tRNA formyltransferase, mitochondrial (Mtfmt, Q5I0C5); Probable bifunctional methylenetetrahydrofolate dehydrogenase/cyclohydrolase 2 (Mthfd2l, D3ZUA0); Dihydrofolate reductase (Dhfr, Q920D2); C-1-tetrahydrofolate synthase, cytoplasmic (Mthfd1, Q62808); Formimidoyltransferase-cyclodeaminase (Ftcd, Q5BKB7); Cytosolic 10-formyltetrahydrofolate dehydrogenase (Aldh1l1, Q5HZB2)

## Metabolites
10-Formyltetrahydrofolate; 5,10-Methenyltetrahydrofolic acid; 5,10-Methylene-THF; 5-Formiminotetrahydrofolic acid; 5-Methyltetrahydrofolic acid; Adenosine diphosphate; Adenosine triphosphate; Ammonia; Carbon dioxide; Dihydrofolic acid; Folic acid; Formic acid; Hydrogen Ion; L-Glutamic acid; N-Formyl-L-glutamic acid; N5-Formyl-THF; NAD; NADH; NADP; NADPH; Phosphate; Tetrahydrofolic acid; Tetrahydrofolyl-[Glu](2); Tetrahydrofolyl-[Glu](n); Water

## Steps
1. 5-Formiminotetrahydrofolic acid <=> Ammonia + 5,10-Methenyltetrahydrofolic acid; enzyme: Formimidoyltransferase-cyclodeaminase (Ftcd); in Cytoplasm
2. 5,10-Methenyltetrahydrofolic acid + NADH <=> NAD + 5,10-Methylene-THF; enzyme: Bifunctional methylenetetrahydrofolate dehydrogenase/cyclohydrolase, mitochondrial (Mthfd2l); in Mitochondrion
3. 5,10-Methylene-THF + NADH => 5-Methyltetrahydrofolic acid + NAD; enzyme: Methylenetetrahydrofolate reductase (Mthfr); EC 1.5.1.20; in Cytoplasm
4. 5,10-Methenyltetrahydrofolic acid + NADPH <=> 5,10-Methylene-THF + NADP; enzyme: C-1-tetrahydrofolate synthase, cytoplasmic (Mthfd1); in Cytoplasm
5. Adenosine triphosphate + N5-Formyl-THF => 5,10-Methenyltetrahydrofolic acid + Adenosine diphosphate + Phosphate; enzyme: 5-formyltetrahydrofolate cyclo-ligase (Mthfs); EC 6.3.3.2; in Cytoplasm
6. Transport: Folic acid [Extracellular Space] => Folic acid [Cytoplasm]; transporter: Proton-coupled folate transporter (Slc46a1)
7. Transport: Tetrahydrofolic acid [Cytoplasm] => Tetrahydrofolic acid [Mitochondrion]
8. Formic acid [Mitochondrion] + Adenosine triphosphate [Mitochondrion] + Tetrahydrofolic acid [Cytoplasm] => Adenosine diphosphate [Mitochondrion] + Phosphate [Mitochondrion] + 10-Formyltetrahydrofolate [Cytoplasm]; enzyme: Monofunctional C1-tetrahydrofolate synthase, mitochondrial (Mthfd1) in Mitochondrion, C-1-tetrahydrofolate synthase, cytoplasmic (Mthfd1) in Cytoplasm
9. L-Methionyl-tRNA(Met) + 10-Formyltetrahydrofolate => N-formylmethionyl-tRNA(fMet) + Tetrahydrofolic acid; enzyme: Methionyl-tRNA formyltransferase, mitochondrial (Mtfmt); EC 2.1.2.9; in Mitochondrion
10. Tetrahydrofolic acid + NADP <=> NADPH + Dihydrofolic acid; enzyme: Dihydrofolate reductase (Dhfr); EC 1.5.1.3; in Cytoplasm
11. Dihydrofolic acid + NADP <=> Folic acid + NADPH; enzyme: Dihydrofolate reductase (Dhfr); EC 1.5.1.3; in Cytoplasm
12. Hydrogen Ion [Cytoplasm] + 10-Formyltetrahydrofolate [Cytoplasm] <=> Water [Mitochondrion] + 5,10-Methenyltetrahydrofolic acid [Cytoplasm]; enzyme: Bifunctional methylenetetrahydrofolate dehydrogenase/cyclohydrolase, mitochondrial (Mthfd2l) in Mitochondrion, C-1-tetrahydrofolate synthase, cytoplasmic (Mthfd1) in Cytoplasm
13. Water + 10-Formyltetrahydrofolate + NADP => Carbon dioxide + Tetrahydrofolic acid + NADPH; enzyme: Cytosolic 10-formyltetrahydrofolate dehydrogenase (Aldh1l1); EC 1.5.1.6; in Cytoplasm
14. Adenosine triphosphate + L-Glutamic acid + Tetrahydrofolic acid => Adenosine diphosphate + Phosphate + Tetrahydrofolyl-[Glu](2); enzyme: Folylpolyglutamate synthase (Fpgs); EC 6.3.2.17; in Cytoplasm
15. Adenosine triphosphate + L-Glutamic acid + Tetrahydrofolyl-[Glu](2) => Tetrahydrofolyl-[Glu](n) + Adenosine diphosphate + Phosphate; enzyme: Folylpolyglutamate synthase (Fpgs); EC 6.3.2.17; in Cytoplasm
16. Water + Tetrahydrofolyl-[Glu](n) => L-Glutamic acid + Tetrahydrofolyl-[Glu](2); enzyme: Gamma-glutamyl hydrolase (Ggh); EC 3.4.19.9; in Lysosome
17. N5-Formyl-THF + L-Glutamic acid => N-Formyl-L-glutamic acid + Tetrahydrofolic acid; enzyme: Formimidoyltransferase-cyclodeaminase (Ftcd); in Cytoplasm

## Linked pathways
Glutamate Metabolism (SMP0000072) via L-Glutamic acid; Methionine Metabolism (SMP0000033) via Tetrahydrofolic acid, 5-Methyltetrahydrofolic acid; Histidine Metabolism (SMP0000044) via Tetrahydrofolic acid, 5-Formiminotetrahydrofolic acid; Pyrimidine Metabolism (SMP0000046) via Dihydrofolic acid, 5,10-Methylene-THF; Purine Metabolism (SMP0000050) via Tetrahydrofolic acid, 10-Formyltetrahydrofolate; Glycine and Serine Metabolism (SMP0000004) via Tetrahydrofolic acid, 5,10-Methylene-THF

## References
PMID 11502523, PMID 25980602, PMID 2186031, PMID 1848231, PMID 15489334, PMID 10585460, PMID 9837973, PMID 9677387